Fatty acid biosynthesis in Tumebacillus flagellatus

Class: Lipid metabolism. Proteins placed by automatic annotation (unreviewed entries).

Member: beta-ketoacyl-[acyl-carrier-protein] synthase III (EC 2.3.1.180); branched-chain beta-ketoacyl-[acyl-carrier-protein] synthase (EC 2.3.1.300). Genes: fabH (EL26_18035, A0A074LLE6), fabH (EL26_04380, A0A074LTG1)
  malonyl-[ACP] + acetyl-CoA + H(+) = 3-oxobutanoyl-[ACP] + CO2 + CoA [RHEA:12080]
  2-methylpropanoyl-CoA + malonyl-[ACP] + H(+) = 4-methyl-3-oxopentanoyl-[ACP] + CO2 + CoA [RHEA:42268]
  3-methylbutanoyl-CoA + malonyl-[ACP] + H(+) = 5-methyl-3-oxohexanoyl-[ACP] + CO2 + CoA [RHEA:42272]
  (2S)-2-methylbutanoyl-CoA + malonyl-[ACP] + H(+) = (4S)-4-methyl-3-oxohexanoyl-[ACP] + CO2 + CoA [RHEA:42276]
Member: 3-oxoacyl-[acyl-carrier-protein] reductase (EC 1.1.1.100). Genes: EL26_14670 (A0A074LQ86), EL26_18025 (A0A074M7E0), EL26_00120 (A0A074MH07)
  a (3R)-hydroxyacyl-[ACP] + NADP(+) = a 3-oxoacyl-[ACP] + NADPH + H(+) [RHEA:17397]
Member: beta-ketoacyl-[acyl-carrier-protein] synthase I (EC 2.3.1.41); beta-ketoacyl-[acyl-carrier-protein] synthase II (EC 2.3.1.179). Genes: EL26_18015 (A0A074LN31)
  a fatty acyl-[ACP] + malonyl-[ACP] + H(+) = a 3-oxoacyl-[ACP] + holo-[ACP] + CO2 [RHEA:22836]
  (9Z)-hexadecenoyl-[ACP] + malonyl-[ACP] + H(+) = 3-oxo-(11Z)-octadecenoyl-[ACP] + holo-[ACP] + CO2 [RHEA:55040]
Other members. Genes: acpP (EL26_18020, A0A074LI77), acpP (EL26_00115, A0A074LS79), EL26_15015 (A0A074M9C4), acpP (EL26_04395, A0A074MEY7)
